Pathway: alpha-Linolenic acid metabolism - Trachymyrmex cornetzi
KEGG pathway tcz00592
Organism: Trachymyrmex cornetzi (Eukaryotes > Animals > Insects > Hymenoptera)
Genes are placed on KEGG's reference pathway by orthology. The organism may not use every step.
Only part of this genome's gene assignments is listed here.
Class: Metabolism > Lipid metabolism

[Reactions]
* Phosphatidylcholine => (9Z,12Z,15Z)-Octadecatrienoic acid. Phosphatidylcholine + H2O <=> 1-Acyl-sn-glycero-3-phosphocholine + (9Z,12Z,15Z)-Octadecatrienoic acid (R07859, EC 3.1.1.4). Catalysed by phospholipase B1, membrane-associated: 108759035; calcium-independent phospholipase A2: iPLA2-VIA (108770624).
